S-adenosyl-L-methionine biosynthesis in Kytococcus sedentarius DSM 20547

Class: Amino-acid biosynthesis. Proteins placed by automatic annotation (unreviewed entries).

Sub-pathway: S-adenosyl-L-methionine from L-methionine
Step 1 of 1: methionine adenosyltransferase (EC 2.5.1.6). Genes: metK (Ksed_12750, C7NHF0)
  L-methionine + ATP + H2O = S-adenosyl-L-methionine + phosphate + diphosphate [RHEA:21080]
